A KEGG organism pathway
Organism: Phytophthora sojae (Eukaryotes > Protists > Stramenopiles > Oomycetes)
Genes are placed on KEGG's reference pathway by orthology. The organism may not use every step.

Genes
PHYSODRAFT_532354: hypothetical protein [K02327; EC 2.7.7.7]
PHYSODRAFT_254404: hypothetical protein [K02328]
PHYSODRAFT_350409: proliferating cell nuclear antigen [K04802]
PHYSODRAFT_556228: hypothetical protein [K07466]
PHYSODRAFT_353490: hypothetical protein [K08737]
PHYSODRAFT_535287: hypothetical protein [K10739]
PHYSODRAFT_286929: hypothetical protein [K10740]
PHYSODRAFT_355246: hypothetical protein [K10746; EC 3.1.-.-]
PHYSODRAFT_540882: hypothetical protein [K10746; EC 3.1.-.-]
PHYSODRAFT_304972: hypothetical protein [K10754]
PHYSODRAFT_332696: hypothetical protein [K10755]
PHYSODRAFT_551952: hypothetical protein [K10755]
PHYSODRAFT_340838: hypothetical protein [K10756]

This pathway is Mismatch repair - Phytophthora sojae.
KEGG pathway psoj03430
Class: Genetic Information Processing > Replication and repair
